A KEGG organism pathway
Organism: Helcococcus kunzii (Prokaryotes > Bacteria > other Bacillota > Helcococcus)
Projected from a reference pathway through KEGG orthologs, so not all of it need apply to this organism.
Only part of this genome's gene assignments is listed here.

Genes:
- ligA (HIF96_04930): DNA ligase (NAD+) [K01972; EC 6.5.1.2]
- HIF96_01675: DNA polymerase III subunit alpha [K02337; EC 2.7.7.7]
- dnaN (HIF96_07915): DNA polymerase III subunit beta [K02338; EC 2.7.7.7]
- dnaX (HIF96_00075): DNA polymerase III subunit gamma/tau [K02343; EC 2.7.7.7]
- mutS (HIF96_03605): DNA mismatch repair protein MutS [K03555]
- mutL (HIF96_03600): DNA mismatch repair protein MutL [K03572]
- xseA (HIF96_03675): exodeoxyribonuclease VII large subunit [K03601; EC 3.1.11.6]
- xseB (HIF96_03670): exodeoxyribonuclease VII small subunit [K03602; EC 3.1.11.6]
- recJ (HIF96_03760): single-stranded-DNA-specific exonuclease [K07462; EC 3.1.-.-]

This pathway is Mismatch repair - Helcococcus kunzii.
KEGG pathway hku03430
Class: Genetic Information Processing > Replication and repair

DNA mismatch repair (MMR) is a highly conserved biological pathway that plays a key role in maintaining genomic stability. MMR corrects DNA mismatches generated during DNA replication, thereby preventing mutations from becoming permanent in dividing cells. MMR also suppresses homologous recombination and was recently shown to play a role in DNA damage signaling. Defects in MMR are associated with genome-wide instability, predisposition to certain types of cancer including HNPCC, resistance to certain chemotherapeutic agents, and abnormalities in meiosis and sterility in mammalian systems. The Escherichia coli MMR pathway has been extensively studied and is well characterized. In E. coli, the mismatch-activated MutS-MutL-ATP complex licenses MutH to incise the nearest unmethylated GATC sequence. UvrD and an exonuclease generate a gap. This gap is filled by pol III and DNA ligase. The GATC sites are then methylated by Dam. Several human MMR proteins have been identified based on their homology to E. coli MMR proteins. These include human homologs of MutS and MutL. Although E. coli MutS and MutL proteins are homodimers, human MutS and MutL homologs are heterodimers. The role of hemimethylated dGATC sites as a signal for strand discrimination is not conserved from E. coli to human. Human MMR is presumed to be nick-directed in vivo, and is thought to discriminate daughter and template strands using a strand-specific nick.
